UMP biosynthesis via salvage pathway in Moraxella caviae

Class: Pyrimidine metabolism. Proteins placed by automatic annotation (unreviewed entries).

Sub-pathway: UMP from uracil
Step 1 of 1: uracil phosphoribosyltransferase (EC 2.4.2.9). Genes: upp (B0181_06525, A0A1T0A1T5)
  UMP + diphosphate = 5-phospho-alpha-D-ribose 1-diphosphate + uracil [RHEA:13017]
